Clusters of the STRING functional association network
Organism: Malus domestica

Notch signaling pathway: DVH24_030833, DVH24_013587, DVH24_008949, DVH24_035771, DVH24_000991, DVH24_006312
The Golgi pH regulator/GPCR-type G protein, and Retrieval of early ER protein Rer1: DVH24_029838, DVH24_004858, DVH24_020212, DVH24_025074, DVH24_022265, DVH24_022266
Peptidase S28, and Lipid binding protein BPI/LBP: DVH24_028211, DVH24_007709, DVH24_030219, DVH24_029851, DVH24_029765, DVH24_034870, DVH24_005801, DVH24_032546, DVH24_031712, DVH24_031708, DVH24_025056, DVH24_037929, DVH24_038963, DVH24_038962, DVH24_026494, DVH24_014445, DVH24_014444, DVH24_022286
Serine carboxypeptidase S28, SKS domain, and Lipid binding protein BPI/LBP: DVH24_028211, DVH24_030219, DVH24_034870, DVH24_005801, DVH24_031712, DVH24_031708, DVH24_037929, DVH24_038963, DVH24_038962, DVH24_014445, DVH24_014444
Serine carboxypeptidase S28, SKS domain, and Lipid binding protein BPI/LBP: DVH24_030219, DVH24_034870, DVH24_005801, DVH24_031712, DVH24_031708, DVH24_014445
ATPase family AAA domain-containing protein 3, N-terminal, and Nervous system development: DVH24_007709, DVH24_029851, DVH24_032546, DVH24_025056, DVH24_026494
Mixed, incl. Cellular potassium ion homeostasis, and Seed dormancy control: DVH24_031316, DVH24_021247, DVH24_029518, DVH24_030184, DVH24_040710, DVH24_036151, DVH24_036185, DVH24_036164, DVH24_041713, DVH24_014369, DVH24_017405, DVH24_017406, DVH24_032146, DVH24_020020, DVH24_013707, DVH24_010331, DVH24_011361, DVH24_011815, DVH24_003991, DVH24_003992, DVH24_014864, DVH24_018199, DVH24_025698
Mixed, incl. PA domain superfamily, and AWPM-19-like: DVH24_021247, DVH24_029518, DVH24_014369, DVH24_017405, DVH24_017406, DVH24_032146, DVH24_020020, DVH24_010331, DVH24_011361, DVH24_018199
PA domain superfamily, and Peptidase inhibitor I9: DVH24_021247, DVH24_017405, DVH24_017406, DVH24_010331, DVH24_011361
Mixed, incl. Seed dormancy control, and Response to methylglyoxal: DVH24_031316, DVH24_030184, DVH24_036151, DVH24_036185, DVH24_036164, DVH24_041713, DVH24_013707, DVH24_003991, DVH24_014864, DVH24_025698
Seed dormancy control, and No apical meristem (NAM) protein: DVH24_036151, DVH24_036185, DVH24_036164, DVH24_013707, DVH24_025698
Mixed, incl. Stimuli-sensing channels, and Regulator of chromosome condensation, RCC1: DVH24_028063, DVH24_027736, DVH24_028363, DVH24_028001, DVH24_027433, DVH24_031305, DVH24_013314, DVH24_007120, DVH24_007160, DVH24_012364, DVH24_016264, DVH24_029967, DVH24_030211, DVH24_029593, DVH24_029578, DVH24_039681, DVH24_039950, DVH24_041565, DVH24_040719, DVH24_004385, DVH24_036747, DVH24_003236, DVH24_035092, DVH24_002396, DVH24_009266, DVH24_027040, DVH24_017007, DVH24_014337, DVH24_042283, DVH24_032447, DVH24_032449, DVH24_032448, DVH24_020516, DVH24_013963, DVH24_024406, DVH24_010791, DVH24_037804, DVH24_021376, DVH24_030594, DVH24_026709, DVH24_011706, DVH24_015310, DVH24_002894, DVH24_004038, DVH24_038260, DVH24_018319, DVH24_039057, DVH24_026384, DVH24_026382, DVH24_023379, DVH24_026381, DVH24_026499
Mixed, incl. Regulator of chromosome condensation, RCC1, and Stimuli-sensing channels: DVH24_027736, DVH24_028363, DVH24_028001, DVH24_027433, DVH24_031305, DVH24_007120, DVH24_007160, DVH24_012364, DVH24_016264, DVH24_029593, DVH24_029578, DVH24_039681, DVH24_039950, DVH24_041565, DVH24_040719, DVH24_004385, DVH24_036747, DVH24_003236, DVH24_035092, DVH24_002396, DVH24_009266, DVH24_014337, DVH24_042283, DVH24_032447, DVH24_032448, DVH24_020516, DVH24_013963, DVH24_024406, DVH24_010791, DVH24_037804, DVH24_021376, DVH24_030594, DVH24_026709, DVH24_015310, DVH24_004038, DVH24_038260, DVH24_018319, DVH24_039057, DVH24_026382, DVH24_023379, DVH24_026381, DVH24_026499
Mixed, incl. Regulator of chromosome condensation, RCC1, and Cucumisin-like catalytic domain: DVH24_027736, DVH24_028363, DVH24_028001, DVH24_027433, DVH24_031305, DVH24_007120, DVH24_012364, DVH24_016264, DVH24_029593, DVH24_039681, DVH24_039950, DVH24_041565, DVH24_004385, DVH24_003236, DVH24_035092, DVH24_009266, DVH24_014337, DVH24_032447, DVH24_020516, DVH24_013963, DVH24_024406, DVH24_010791, DVH24_037804, DVH24_030594, DVH24_026709, DVH24_038260, DVH24_018319, DVH24_039057, DVH24_023379, DVH24_026381, DVH24_026499
Mixed, incl. Oxidative-stress-responsive kinase 1 C-terminal domain, and Pleckstrin homology domain: DVH24_028001, DVH24_031305, DVH24_029593, DVH24_039681, DVH24_039950, DVH24_041565, DVH24_003236, DVH24_009266, DVH24_020516, DVH24_013963, DVH24_010791, DVH24_030594, DVH24_039057
Mixed, incl. Pleckstrin homology domain, and Alpha-ketoglutarate transport: DVH24_031305, DVH24_029593, DVH24_003236, DVH24_009266, DVH24_013963, DVH24_030594, DVH24_039057
Regulator of chromosome condensation, RCC1, and Alpha-ketoglutarate transport: DVH24_027736, DVH24_028363, DVH24_027433, DVH24_007120, DVH24_012364, DVH24_004385, DVH24_035092, DVH24_014337, DVH24_032447, DVH24_024406, DVH24_037804, DVH24_026709, DVH24_018319, DVH24_023379, DVH24_026499
Regulator of chromosome condensation, RCC1, and Cucumisin-like catalytic domain: DVH24_028363, DVH24_007120, DVH24_012364, DVH24_004385, DVH24_014337, DVH24_037804, DVH24_026709, DVH24_018319, DVH24_023379, DVH24_026499
Regulator of chromosome condensation, RCC1: DVH24_007120, DVH24_012364, DVH24_004385, DVH24_023379, DVH24_026499
Brevis radix (BRX) domain, and Ysc84 actin-binding domain: DVH24_007160, DVH24_029578, DVH24_040719, DVH24_042283, DVH24_021376, DVH24_004038
Mixed, incl. Hydrolysis of LPC, and Patatin-like phospholipase domain containing protein 8-like: DVH24_028063, DVH24_013314, DVH24_029967, DVH24_030211, DVH24_027040, DVH24_017007, DVH24_032449, DVH24_011706, DVH24_002894, DVH24_026384
Hydrolysis of LPC, and Patatin-like phospholipase domain containing protein 8-like: DVH24_029967, DVH24_027040, DVH24_017007, DVH24_011706, DVH24_002894
Mixed, incl. Regulation of membrane lipid metabolic process, and Signaling by ALK: DVH24_015760, DVH24_015761, DVH24_018849, DVH24_015759, DVH24_029259, DVH24_030072, DVH24_034156, DVH24_002093, DVH24_041854, DVH24_034680, DVH24_032339, DVH24_009643, DVH24_011152, DVH24_001019, DVH24_038443, DVH24_017907
Regulation of membrane lipid metabolic process, and Signaling by ALK: DVH24_015760, DVH24_015761, DVH24_018849, DVH24_015759, DVH24_029259, DVH24_002093, DVH24_034680, DVH24_032339, DVH24_009643, DVH24_011152, DVH24_017907
NPC1-like, and Signaling by ALK: DVH24_018849, DVH24_015759, DVH24_002093, DVH24_034680, DVH24_009643
Mixed, incl. Late embryogenesis abundant protein Lea14-like, and Seed maturation protein: DVH24_036739, DVH24_036398, DVH24_014192, DVH24_014193, DVH24_014313, DVH24_024237, DVH24_014969, DVH24_009820, DVH24_009818, DVH24_009817, DVH24_009795, MYB9
Late embryogenesis abundant protein Lea14-like, and Positive regulation of anthocyanin metabolic process: DVH24_014192, DVH24_014193, DVH24_024237, DVH24_009818, DVH24_009817, MYB9
Water Stress and Hypersensitive response, and Late embryogenesis abundant protein: DVH24_036398, DVH24_014313, DVH24_014969, DVH24_009820, DVH24_009795
Mixed, incl. Anisotropic cell growth, and Cortical microtubule organization: DVH24_042762, DVH24_039951, DVH24_039945, DVH24_006898, DVH24_024328, DVH24_022959
Subtilisin-like protease: DVH24_018559, DVH24_012473, DVH24_012474, DVH24_013028, DVH24_029459, DVH24_012475, DVH24_029531, DVH24_019146, DVH24_019916, DVH24_039947, DVH24_002124, DVH24_039948, DVH24_039952, DVH24_034966, DVH24_034932, DVH24_036882, DVH24_005937, DVH24_009252, DVH24_016932, DVH24_017519, DVH24_022153, DVH24_034532, DVH24_000470, DVH24_020702, DVH24_020703, DVH24_032519, DVH24_020090, DVH24_033602, DVH24_024213, DVH24_015842, DVH24_024782, DVH24_024210, DVH24_007919, DVH24_024209, DVH24_007918, DVH24_007920, DVH24_024206, DVH24_024205, DVH24_007922, DVH24_008082, DVH24_011231, DVH24_021655, DVH24_030358, DVH24_002565, DVH24_038581, DVH24_006365, DVH24_018222, DVH24_038578, DVH24_038579, DVH24_038577, DVH24_026098, DVH24_022526
Subtilisin-like protease: DVH24_018559, DVH24_012473, DVH24_012474, DVH24_013028, DVH24_012475, DVH24_029531, DVH24_019146, DVH24_039947, DVH24_002124, DVH24_039948, DVH24_039952, DVH24_034966, DVH24_034932, DVH24_036882, DVH24_005937, DVH24_009252, DVH24_017519, DVH24_022153, DVH24_034532, DVH24_000470, DVH24_020702, DVH24_020703, DVH24_032519, DVH24_020090, DVH24_024213, DVH24_024210, DVH24_007919, DVH24_024209, DVH24_007918, DVH24_007920, DVH24_024206, DVH24_024205, DVH24_007922, DVH24_011231, DVH24_030358, DVH24_038581, DVH24_006365, DVH24_038578, DVH24_038579, DVH24_038577, DVH24_026098
Mixed, incl. Arginine-tRNA ligase, and Isoleucine-tRNA ligase: DVH24_025247, DVH24_029369, DVH24_002214, DVH24_011752, DVH24_022838
Subtilisin-like protease: DVH24_018559, DVH24_012473, DVH24_012474, DVH24_013028, DVH24_012475, DVH24_029531, DVH24_019146, DVH24_039947, DVH24_002124, DVH24_039948, DVH24_039952, DVH24_034966, DVH24_034932, DVH24_036882, DVH24_005937, DVH24_009252, DVH24_017519, DVH24_022153, DVH24_034532, DVH24_000470, DVH24_020702, DVH24_020703, DVH24_032519, DVH24_024213, DVH24_024210, DVH24_007919, DVH24_007918, DVH24_007920, DVH24_024206, DVH24_007922, DVH24_011231, DVH24_030358, DVH24_038581, DVH24_038578, DVH24_038579, DVH24_038577
Subtilisin-like protease: DVH24_018559, DVH24_012473, DVH24_012474, DVH24_013028, DVH24_012475, DVH24_029531, DVH24_019146, DVH24_039947, DVH24_002124, DVH24_039948, DVH24_039952, DVH24_034966, DVH24_034932, DVH24_036882, DVH24_005937, DVH24_009252, DVH24_017519, DVH24_022153, DVH24_034532, DVH24_000470, DVH24_020702, DVH24_020703, DVH24_032519, DVH24_007919, DVH24_007918, DVH24_007920, DVH24_007922, DVH24_030358, DVH24_038578, DVH24_038579, DVH24_038577
Subtilisin-like protease: DVH24_018559, DVH24_012473, DVH24_012474, DVH24_013028, DVH24_029531, DVH24_019146, DVH24_039947, DVH24_002124, DVH24_039948, DVH24_039952, DVH24_034932, DVH24_036882, DVH24_005937, DVH24_009252, DVH24_017519, DVH24_022153, DVH24_034532, DVH24_000470, DVH24_020702, DVH24_032519, DVH24_007919, DVH24_007918, DVH24_007920, DVH24_007922, DVH24_038578, DVH24_038577
Subtilisin-like protease: DVH24_018559, DVH24_012473, DVH24_012474, DVH24_013028, DVH24_029531, DVH24_039952, DVH24_036882, DVH24_009252, DVH24_034532, DVH24_000470, DVH24_032519, DVH24_007918, DVH24_007920, DVH24_007922, DVH24_038577
Subtilisin-like protease: DVH24_018559, DVH24_029531, DVH24_034532, DVH24_032519, DVH24_007920
Peptidase S8/S53 domain superfamily: DVH24_012473, DVH24_013028, DVH24_036882, DVH24_009252, DVH24_007922, DVH24_038577
Peptidase S8, subtilisin, Asp-active site, and Peptidase inhibitor I9: DVH24_019146, DVH24_002124, DVH24_039948, DVH24_034932, DVH24_005937, DVH24_017519, DVH24_022153
Uncharacterized protein At1g76660-like, and Mucilage extrusion from seed coat: DVH24_029459, DVH24_019916, DVH24_024782, DVH24_002565, DVH24_018222
